glycolysis II (from fructose 6-phosphate)

Organism: Zea mays M37W
Source: MaizeGDB_E2P2_M37W E2P2 pathway table (computationally predicted pathway/genome database)

Reaction steps:
1. β-D-fructofuranose 1,6-bisphosphate + H2O => β-D-fructofuranose 6-phosphate + phosphate (EC 3.1.3.11; F16BDEPHOS-RXN; location: periplasm (sensu Gram-negative Bacteria), cytosol)
   enzyme: fructose-bisphosphatase, encoded by Zm00032ab012220, Zm00032ab150650, Zm00032ab364390, Zm00032ab406480, Zm00032ab411590
   follows step 2
2. ATP + β-D-fructofuranose 6-phosphate => H+ + ADP + β-D-fructofuranose 1,6-bisphosphate (EC 2.7.1.11; 6PFRUCTPHOS-RXN)
   enzyme: 6-phosphofructokinase, encoded by Zm00032ab005560, Zm00032ab042820, Zm00032ab050630, Zm00032ab102650, Zm00032ab124210, Zm00032ab130210, Zm00032ab158070, Zm00032ab274990, Zm00032ab282390, Zm00032ab296260, Zm00032ab306300, Zm00032ab349320, Zm00032ab352510, Zm00032ab366070, Zm00032ab392860, Zm00032ab444150
3. β-D-fructofuranose 1,6-bisphosphate <=> glycerone phosphate + D-glyceraldehyde 3-phosphate (EC 4.1.2.13; F16ALDOLASE-RXN)
   enzyme: fructose-bisphosphate aldolase, encoded by Zm00032ab010720, Zm00032ab034570, Zm00032ab065060, Zm00032ab129480, Zm00032ab131660, Zm00032ab148110, Zm00032ab163300, Zm00032ab207810, Zm00032ab345570, Zm00032ab349900, Zm00032ab381080, Zm00032ab403200, Zm00032ab426320, Zm00032ab451060
4. glycerone phosphate <=> D-glyceraldehyde 3-phosphate (EC 5.3.1.1; TRIOSEPISOMERIZATION-RXN)
   enzyme: triose-phosphate isomerase, encoded by Zm00032ab064260, Zm00032ab091660, Zm00032ab107030, Zm00032ab127590, Zm00032ab132080, Zm00032ab213560, Zm00032ab270140, Zm00032ab314740, Zm00032ab334500, Zm00032ab351090, Zm00032ab361600, Zm00032ab383800
5. D-glyceraldehyde 3-phosphate + phosphate + NAD+ <=> H+ + 3-phospho-D-glyceroyl phosphate + NADH (EC 1.2.1.12; GAPOXNPHOSPHN-RXN)
   enzyme: glyceraldehyde-3-phosphate dehydrogenase (phosphorylating), encoded by Zm00032ab075930, Zm00032ab083790, Zm00032ab178680, Zm00032ab190190, Zm00032ab214540, Zm00032ab240950, Zm00032ab254590, Zm00032ab270850, Zm00032ab443510, Zm00032ab443580, Zm00032ab443630, Zm00032ab443700, Zm00032ab457160
   follows step 3
6. 3-phospho-D-glyceroyl phosphate + ADP <=> 3-phospho-D-glycerate + ATP (EC 2.7.2.3; PHOSGLYPHOS-RXN)
   enzyme: phosphoglycerate kinase, encoded by Zm00032ab049340, Zm00032ab154570, Zm00032ab240790, Zm00032ab304380, Zm00032ab368640
7. 3-phospho-D-glycerate <=> 2-phospho-D-glycerate (EC 5.4.2.11; RXN-15513)
   enzyme: phosphoglycerate mutase (2,3-diphosphoglycerate-dependent), encoded by Zm00032ab091750, Zm00032ab175590, Zm00032ab200600, Zm00032ab450690
8. 3-phospho-D-glycerate <=> 2-phospho-D-glycerate (EC 5.4.2.12; 3PGAREARR-RXN)
   enzyme: phosphoglycerate mutase (2,3-diphosphoglycerate-independent), encoded by Zm00032ab002300, Zm00032ab016270, Zm00032ab031760, Zm00032ab037300, Zm00032ab113760, Zm00032ab141760, Zm00032ab153640, Zm00032ab203930, Zm00032ab250110, Zm00032ab266000, Zm00032ab266020, Zm00032ab333740, Zm00032ab384810, Zm00032ab428960
   follows step 6
9. 2-phospho-D-glycerate <=> phosphoenolpyruvate + H2O (EC 4.2.1.11; 2PGADEHYDRAT-RXN)
   enzyme: phosphopyruvate hydratase, encoded by Zm00032ab012160, Zm00032ab027520, Zm00032ab071330, Zm00032ab101960, Zm00032ab211520, Zm00032ab281400, Zm00032ab281410, Zm00032ab325570, Zm00032ab333900, Zm00032ab363460, Zm00032ab393850, Zm00032ab414970
   follows step 7
10. H+ + phosphoenolpyruvate + ADP => pyruvate + ATP (EC 2.7.1.40; PEPDEPHOS-RXN)
   enzyme: pyruvate kinase, encoded by Zm00032ab016040, Zm00032ab024950, Zm00032ab054430, Zm00032ab063120, Zm00032ab068600, Zm00032ab132580, Zm00032ab162310, Zm00032ab173420, Zm00032ab203290, Zm00032ab314290, Zm00032ab407330, Zm00032ab424280, Zm00032ab441960, Zm00032ab453580
   follows step 11
11. H2O + pyruvate + ATP <=> 2 H+ + phosphate + phosphoenolpyruvate + AMP (EC 2.7.9.2; PEPSYNTH-RXN)
   no enzyme is linked to this step in the database

Genes (109): Zm00032ab012220, Zm00032ab150650, Zm00032ab364390, Zm00032ab406480, Zm00032ab411590, Zm00032ab005560, Zm00032ab042820, Zm00032ab050630, Zm00032ab102650, Zm00032ab124210, Zm00032ab130210, Zm00032ab158070, Zm00032ab274990, Zm00032ab282390, Zm00032ab296260, Zm00032ab306300, Zm00032ab349320, Zm00032ab352510, Zm00032ab366070, Zm00032ab392860, Zm00032ab444150, Zm00032ab010720, Zm00032ab034570, Zm00032ab065060, Zm00032ab129480, Zm00032ab131660, Zm00032ab148110, Zm00032ab163300, Zm00032ab207810, Zm00032ab345570, Zm00032ab349900, Zm00032ab381080, Zm00032ab403200, Zm00032ab426320, Zm00032ab451060, Zm00032ab064260, Zm00032ab091660, Zm00032ab107030, Zm00032ab127590, Zm00032ab132080, Zm00032ab213560, Zm00032ab270140, Zm00032ab314740, Zm00032ab334500, Zm00032ab351090, Zm00032ab361600, Zm00032ab383800, Zm00032ab075930, Zm00032ab083790, Zm00032ab178680, Zm00032ab190190, Zm00032ab214540, Zm00032ab240950, Zm00032ab254590, Zm00032ab270850, Zm00032ab443510, Zm00032ab443580, Zm00032ab443630, Zm00032ab443700, Zm00032ab457160, Zm00032ab049340, Zm00032ab154570, Zm00032ab240790, Zm00032ab304380, Zm00032ab368640, Zm00032ab091750, Zm00032ab175590, Zm00032ab200600, Zm00032ab450690, Zm00032ab002300, Zm00032ab016270, Zm00032ab031760, Zm00032ab037300, Zm00032ab113760, Zm00032ab141760, Zm00032ab153640, Zm00032ab203930, Zm00032ab250110, Zm00032ab266000, Zm00032ab266020, Zm00032ab333740, Zm00032ab384810, Zm00032ab428960, Zm00032ab012160, Zm00032ab027520, Zm00032ab071330, Zm00032ab101960, Zm00032ab211520, Zm00032ab281400, Zm00032ab281410, Zm00032ab325570, Zm00032ab333900, Zm00032ab363460, Zm00032ab393850, Zm00032ab414970, Zm00032ab016040, Zm00032ab024950, Zm00032ab054430, Zm00032ab063120, Zm00032ab068600, Zm00032ab132580, Zm00032ab162310, Zm00032ab173420, Zm00032ab203290, Zm00032ab314290, Zm00032ab407330, Zm00032ab424280, Zm00032ab441960, Zm00032ab453580

Identifier: PWY-5484
Pathway class: Glycolysis
Linked pathways: β-D-glucose 6-phosphate -> an [HPr protein]-Nπ-phospho-L-histidine [in] + D-glucopyranose [out] => D-glucopyranose 6-phosphate [in] + an [HPr]-L-histidine [in]; pyruvate -> pyruvate decarboxylation to acetyl CoA -> Amino Acid Biosynthesis; β-D-fructofuranose 6-phosphate -> D-allose degradation -> D-mannose degradation -> D-sorbitol degradation II
Evidence in the reference record: experimental

Summary (from the reference record of this pathway):
General Background Glycolysis, which was first studied as a pathway for the utilization of glucose, is one of the components of central metabolism, the other two being the pentose phosphate pathway and the TCA cycle. As such, its functioning is essential under all conditions of growth because it produces six (β-D-glucose-6-phosphate, D-fructose-6-phosphate, dihydroxyacetone phosphate, 3-phospho-D-glycerate, phosphoenolpyruvate, and pyruvate) of the 13 precursor metabolites that are the starting materials for the biosynthesis of building blocks for macromolecules and other needed small molecules. Glycolysis can be found, if at least in part, in all organisms. Glycolysis has evolved to fulfill two essential functions: i) it oxidizes hexoses to generate ATP, reductants and pyruvate, and ii) being an amphibolic pathway (pathway that involves both catabolism and anabolism), it can reversibly produce hexoses from various low-molecular weight molecules. Because various degradation pathways feed into glycolysis at many different points, glycolysis or portions of it run in the forward or reverse direction, depending on the carbon source being utilized, in order to satisfy the cell's need for precursor metabolites and energy. This switching of direction is possible because all but two of the enzymatic reactions comprising glycolysis are reversible, and the conversions catalyzed by the two exceptions are rendered functionally reversible by other enzymes (fructose-1,6-bisphosphatase and phosphoenolpyruvate synthetase) that catalyze different irreversible reactions flowing in the opposite direction. About This Pathway The standard glycolysis pathway (glycolysis I) depicts the sugar input into the pathway as glucose. However, the glycolysis pathway is utilized for the degradation of many different types of sugars. This partial depiction of the glycolysis pathway is used with substrates other than glucose, such as D-allose, L-sorbose, D-mannitol, D-sorbitol, D-mannose and sucrose, which are processed into D-fructose-6-phosphate. D-fructose-6-phosphate enters glycolysis and is processed to the end product pyruvate, which is often fermented further into fermentation products such as ethanol, lactate and acetate.
